A KEGG organism pathway
Organism: Winogradskyella sp. PG-2 (Prokaryotes > Bacteria > Bacteroidota > Winogradskyella)
The steps and any description are KEGG's general ones. This genome's genes are matched to them by orthology.

Reactions:
- 2-Oxo-3-hydroxy-4-phosphobutanoate <=> O-Phospho-4-hydroxy-L-threonine. O-Phospho-4-hydroxy-L-threonine + 2-Oxoglutarate <=> 2-Oxo-3-hydroxy-4-phosphobutanoate + L-Glutamate (R05085, EC 2.6.1.52). Catalysed by phosphoserine aminotransferase: WPG_3258.
- 3-Amino-2-oxopropyl phosphate => Pyridoxine phosphate. 3-Amino-2-oxopropyl phosphate + 1-Deoxy-D-xylulose 5-phosphate <=> Pyridoxine phosphate + Orthophosphate + 2 H2O (R05838, EC 2.6.99.2). Catalysed by pyridoxine 5-phosphate synthase: WPG_0852.
- Pyridoxine phosphate => Pyridoxal phosphate. Pyridoxine phosphate + Oxygen <=> Hydrogen peroxide + Pyridoxal phosphate (R00278, EC 1.4.3.5). Catalysed by pyridoxamine 5'-phosphate oxidase: WPG_2917.
- O-Phospho-4-hydroxy-L-threonine => 4-Hydroxy-L-threonine. O-Phospho-4-hydroxy-L-threonine + H2O <=> 4-Hydroxy-L-threonine + Orthophosphate (R05086, EC 4.2.3.1). Catalysed by threonine synthase: WPG_3327.
- Pyridoxine <=> Pyridoxal. Pyridoxine + Oxygen <=> Pyridoxal + Hydrogen peroxide (R01711, EC 1.4.3.5). Catalysed by pyridoxamine 5'-phosphate oxidase: WPG_2917.
- Pyridoxamine phosphate => Pyridoxal phosphate. Pyridoxamine phosphate + H2O + Oxygen <=> Pyridoxal phosphate + Ammonia + Hydrogen peroxide (R00277, EC 1.4.3.5). Catalysed by pyridoxamine 5'-phosphate oxidase: WPG_2917.
- Pyridoxamine <=> Pyridoxal. Pyridoxamine + H2O + Oxygen <=> Pyridoxal + Ammonia + Hydrogen peroxide (R01710, EC 1.4.3.5). Catalysed by pyridoxamine 5'-phosphate oxidase: WPG_2917.

The pathway described above: Vitamin B6 metabolism - Winogradskyella sp. PG-2
KEGG pathway win00750
Class: Metabolism > Metabolism of cofactors and vitamins
